ZNF670: predicted functional interactions
Reactome functional interaction network. Organism: Homo sapiens.

- ZNF670 has a predicted functional interaction (classifier score) with EBF4 (0.88), GFI1B (0.89), SALL3 (0.89), SCRT1 (0.88), SP7 (0.89), TCEANC (0.91), VEZF1 (0.89), ZBTB11 (0.89), ZBTB22 (0.89), ZBTB24 (0.91), ZBTB40 (0.89), ZBTB47 (0.89), ZBTB48 (0.91), ZBTB7B (0.89), ZFP1 (0.90), ZFP2 (0.89), ZFP69B (0.89), ZFY (0.89), ZKSCAN4 (0.89), ZKSCAN7 (0.89), ZNF10 (0.89), ZNF100 (0.89), ZNF101 (0.92), ZNF107 (0.89), ZNF114 (0.89), ZNF124 (0.93), ZNF136 (0.89), ZNF141 (0.89), ZNF142 (0.91), ZNF143 (0.89), ZNF160 (0.89), ZNF169 (0.89), ZNF17 (0.89), ZNF180 (0.89), ZNF20 (0.89), ZNF221 (0.89), ZNF222 (0.89), ZNF223 (0.89), ZNF224 (0.89), ZNF225 (0.89), ZNF230 (0.89), ZNF232 (0.89), ZNF233 (0.89), ZNF25 (0.89), ZNF256 (0.89), ZNF263 (0.89), ZNF266 (0.89), ZNF273 (0.89), ZNF275 (0.89), ZNF276 (0.89), ZNF285 (0.89), ZNF296 (0.89), ZNF300 (0.89), ZNF302 (0.91), ZNF304 (0.89), ZNF317 (0.89), ZNF319 (0.89), ZNF32 (0.89), ZNF324 (0.89), ZNF329 (0.89), ZNF333 (0.89), ZNF337 (0.89), ZNF33B (0.89), ZNF341 (0.89), ZNF343 (0.89), ZNF347 (0.89), ZNF358 (0.89), ZNF362 (0.89), ZNF382 (0.89), ZNF397 (0.89), ZNF398 (0.89), ZNF408 (0.91), ZNF410 (0.89), ZNF415 (0.89), ZNF416 (0.89), ZNF417 (0.91), ZNF419 (0.89), ZNF420 (0.89), ZNF426 (0.91), ZNF430 (0.89), ZNF433 (0.91), ZNF436 (0.89), ZNF439 (0.88), ZNF44 (0.89), ZNF440 (0.91), ZNF441 (0.89), ZNF442 (0.89), ZNF443 (0.89), ZNF449 (0.89), ZNF460 (0.92), ZNF473 (0.89), ZNF48 (0.89), ZNF485 (0.89), ZNF486 (0.89), ZNF490 (0.89), ZNF491 (0.89), ZNF497 (0.89), ZNF502 (0.89), ZNF510 (0.89), ZNF517 (0.89), ZNF519 (0.89), ZNF524 (0.89), ZNF544 (0.89), ZNF547 (0.89), ZNF548 (0.89), ZNF549 (0.89), ZNF554 (0.89), ZNF555 (0.89), ZNF556 (0.89), ZNF557 (0.89), ZNF558 (0.89), ZNF559 (0.91), ZNF560 (0.89), ZNF561 (0.89), ZNF562 (0.89), ZNF563 (0.89), ZNF564 (0.89), ZNF566 (0.89), ZNF567 (0.89), ZNF569 (0.89), ZNF57 (0.91), ZNF574 (0.89), ZNF575 (0.89), ZNF581 (0.91), ZNF582 (0.89), ZNF583 (0.89), ZNF584 (0.89), ZNF596 (0.89), ZNF597 (0.89), ZNF599 (0.89), ZNF607 (0.88), ZNF610 (0.89), ZNF613 (0.89), ZNF625 (0.89), ZNF626 (0.89), ZNF627 (0.91), ZNF646 (0.91), ZNF649 (0.89), ZNF653 (0.89), ZNF664 (0.89), ZNF669 (0.92), ZNF672 (0.89), ZNF679 (0.88), ZNF682 (0.89), ZNF683 (0.89), ZNF684 (0.89), ZNF687 (0.89), ZNF688 (0.89), ZNF689 (0.89), ZNF692 (0.89).
- ZNF670 has a predicted functional interaction (classifier score) with ZNF696 (0.88), ZNF700 (0.89), ZNF701 (0.89), ZNF707 (0.88), ZNF708 (0.89), ZNF709 (0.89), ZNF713 (0.89), ZNF75A (0.89), ZNF76 (0.89), ZNF764 (0.91), ZNF765 (0.89), ZNF766 (0.89), ZNF77 (0.89), ZNF771 (0.89), ZNF773 (0.89), ZNF777 (0.89), ZNF778 (0.89), ZNF784 (0.89), ZNF785 (0.89), ZNF786 (0.89), ZNF79 (0.89), ZNF791 (0.91), ZNF799 (0.89), ZNF8 (0.90), ZNF80 (0.89), ZNF800 (0.91), ZNF823 (0.91), ZNF844 (0.89), ZNF875 (0.89), ZSCAN16 (0.89), ZSCAN9 (0.89).